KDO(2)-lipid A biosynthesis in Oceanospirillum linum

Class: Glycolipid biosynthesis. Proteins placed by automatic annotation (unreviewed entries).

Sub-pathway: KDO(2)-lipid A from CMP-3-deoxy-D-manno-octulosonate and lipid IV(A)
Step 3 of 4: Kdo2-lipid IVA acyltransferase (EC 2.3.1.241). Genes: lpxL (BTA35_0209840, A0A1T1HBZ0)
  an alpha-Kdo-(2->4)-alpha-Kdo-(2->6)-lipid IVA + a fatty acyl-[ACP] = an alpha-Kdo-(2->4)-alpha-Kdo-(2->6)-(acyl)-lipid IVA + holo-[ACP] [RHEA:69396]

Not placed at a step:
Other members. Genes: acpP (BTA35_0201630, A0A1T1HEI0)
